One subsystem of AGORA2 Campylobacter jejuni NCTC11351, a genome-scale metabolic model of Campylobacter jejuni NCTC11351, version 2.01: 10 reactions and 6 genes.

1. acyl-carrier protein synthase, EC 2.7.8.7
   apoprotein + CoA → acyl carrier protein + H+ + adenosine 3,5-bismonophosphate(4-)  (cytosol)
   Genes: Campylobacter_jejuni_NCTC11351__.RAST.CDS.1522
   MetaNetX MNXR81542

2. 3-methyl-2-oxobutanoate hydroxymethyltransferase, EC 2.1.2.11
   3-methyl-2-oxobutanoate + H2O + 5,10-Methylenetetrahydrofolate → 2-Dehydropantoate + 5,6,7,8-Tetrahydrofolate  (cytosol)
   MetaNetX MNXR3626

3. 2 dehydropantoate 2 reductase, EC 1.1.1.169
   2-Dehydropantoate + H+ + NADPH ⇌ NADP+ + (R)-Pantoate  (cytosol)
   Genes: Campylobacter_jejuni_NCTC11351__.RAST.CDS.615
   MetaNetX MNXR1788

4. pantothenate synthase, EC 6.3.2.1
   beta-alanine + ATP + (R)-Pantoate → AMP + H+ + (R)-Pantothenate + Diphosphate  (cytosol)
   MetaNetX MNXR4088

5. Pantothenate Kinase, EC 2.7.1.33
   ATP + (R)-Pantothenate → D-4-Phosphopantothenate + ADP + H+  (cytosol)
   Genes: Campylobacter_jejuni_NCTC11351__.RAST.CDS.398
   Rhea 16376; KEGG R03018; MetaNetX MNXR103050

6. Phosphopantothenate-Cysteine Ligase, EC 6.3.2.-, 6.3.2.5
   D-4-Phosphopantothenate + ATP + L-cysteine → N-((R)-4-Phosphopantothenoyl)-L-cysteine + AMP + H+ + Diphosphate  (cytosol)
   Genes: Campylobacter_jejuni_NCTC11351__.RAST.CDS.801
   Rhea 25159; KEGG R04230; MetaNetX MNXR103120

7. Phosphopantothenoylcysteine Decarboxylase, EC 4.1.1.36
   N-((R)-4-Phosphopantothenoyl)-L-cysteine + H+ → CO2 + Pantetheine 4-phosphate  (cytosol)
   Genes: Campylobacter_jejuni_NCTC11351__.RAST.CDS.801 and Campylobacter_jejuni_NCTC11351__.RAST.CDS.801
   Rhea 16796; KEGG R03269; MetaNetX MNXR103098

8. Phosphopantetheine Adenylyltransferase (Ec 2.7.7.3)
   ATP + H+ + Pantetheine 4-phosphate → Dephospho-CoA + Diphosphate  (cytosol)
   Genes: Campylobacter_jejuni_NCTC11351__.RAST.CDS.750
   MetaNetX MNXR4514

9. Dephospho Coenzyme A Kinase, EC 2.7.1.24
   ATP + Dephospho-CoA → ADP + CoA + H+  (cytosol)
   Genes: Campylobacter_jejuni_NCTC11351__.RAST.CDS.1648
   Rhea 18248; KEGG R00130; MetaNetX MNXR97762

10. (R)-4-Phosphopantothenate:L-Cysteine Ligase Ec:6.3.2.5
   D-4-Phosphopantothenate + CTP + L-cysteine → N-((R)-4-Phosphopantothenoyl)-L-cysteine + CMP + H+ + Diphosphate  (cytosol)
   Genes: Campylobacter_jejuni_NCTC11351__.RAST.CDS.801
   MetaNetX MNXR4400

Genes: Campylobacter_jejuni_NCTC11351__.RAST.CDS.1522, Campylobacter_jejuni_NCTC11351__.RAST.CDS.1648, Campylobacter_jejuni_NCTC11351__.RAST.CDS.615, Campylobacter_jejuni_NCTC11351__.RAST.CDS.398, Campylobacter_jejuni_NCTC11351__.RAST.CDS.801, Campylobacter_jejuni_NCTC11351__.RAST.CDS.750

Subsystem: CoA synthesis